# Ribosome - Stigmatella aurantiaca
KEGG pathway sur03010
Organism: Stigmatella aurantiaca (Prokaryotes > Bacteria > Myxococcota > Stigmatella)
Projected from a reference pathway through KEGG orthologs, so not all of it need apply to this organism.
Class: Genetic Information Processing > Translation

Genes
* STAUR_0464: 16S ribosomal RNA [K01977]
* STAUR_5555: 16S ribosomal RNA [K01977]
* STAUR_0467: 23S ribosomal RNA [K01980]
* STAUR_5552: 23S ribosomal RNA [K01980]
* STAUR_0468: 5S ribosomal RNA [K01985]
* STAUR_5551: 5S ribosomal RNA [K01985]
* STAUR_4076: Ribosomal protein S1 family protein [K02945]
* STAUR_4338: 30S ribosomal protein S1 [K02945]
* rpsB (STAUR_6049): 30S ribosomal protein S2 [K02967]
* rpsC (STAUR_3743): 30S ribosomal protein S3 [K02982]
* rpsD (STAUR_0584): 30S ribosomal protein S4 [K02986]
* STAUR_3764: 30S ribosomal protein S4 [K02986]
* rpsE (STAUR_3754): 30S ribosomal protein S5 [K02988]
* rpsF (STAUR_5848): 30S ribosomal protein S6 [K02990]
* rpsG (STAUR_3734): 30S ribosomal protein S7 [K02992]
* rpsH (STAUR_3751): 30S ribosomal protein S8 [K02994]
* rpsI (STAUR_2810): 30S ribosomal protein S9 [K02996]
* rpsJ (STAUR_3737): 30S ribosomal protein S10 [K02946]
* rpsK (STAUR_3763): 30S ribosomal protein S11 [K02948]
* rpsL (STAUR_3733): 30S ribosomal protein S12 [K02950]
* rpsM (STAUR_3762): 30S ribosomal protein S13 [K02952]
* rpsN (STAUR_1388): 30S ribosomal protein S14 [K02954]
* rpsZ (STAUR_3750): 30S ribosomal protein S14 type Z [K02954]
* STAUR_7712: 30S ribosomal protein S14 [K02954]
* rpsO (STAUR_6189): 30S ribosomal protein S15 [K02956]
* rpsP (STAUR_4062): 30S ribosomal protein S16 [K02959]
* rpsQ (STAUR_3746): 30S ribosomal protein S17 [K02961]
* rpsR (STAUR_1389): 30S ribosomal protein S18 [K02963]
* STAUR_5849: 30S ribosomal protein S18 [K02963]
* rpsS (STAUR_3741): 30S ribosomal protein S19 [K02965]
* rpsT (STAUR_5592): 30S ribosomal protein S20 [K02968]
* rpsU (STAUR_5951): 30S ribosomal protein S21 [K02970]
* rplA (STAUR_5016): 50S ribosomal protein L1 [K02863]
* rplB (STAUR_3740): 50S ribosomal protein L2 [K02886]
* rplC (STAUR_3836): 50S ribosomal protein L3 [K02906]
* rplD (STAUR_3738): 50S ribosomal protein L4 [K02926]
* rplE (STAUR_3749): 50S ribosomal protein L5 [K02931]
* rplF (STAUR_3752): 50S ribosomal protein L6 [K02933]
* rplI (STAUR_5850): 50S ribosomal protein L9 [K02939]
* rplJ (STAUR_5015): 50S ribosomal protein L10 [K02864]
* rplK (STAUR_5017): 50S ribosomal protein L11 [K02867]
* rplL (STAUR_5014): 50S ribosomal protein L7/L12 [K02935]
* rplM (STAUR_2809): 50S ribosomal protein L13 [K02871]
* rplN (STAUR_3747): 50S ribosomal protein L14 [K02874]
* rplO (STAUR_3756): 50S ribosomal protein L15 [K02876]
* rplP (STAUR_3744): 50S ribosomal protein L16 [K02878]
* rplQ (STAUR_3766): 50S ribosomal protein L17 [K02879]
* rplR (STAUR_3753): 50S ribosomal protein L18 [K02881]
* rplS (STAUR_4066): 50S ribosomal protein L19 [K02884]
* rplT (STAUR_4131): 50S ribosomal protein L20 [K02887]
* rplU (STAUR_2271): 50S ribosomal protein L21 [K02888]
* rplV (STAUR_3742): 50S ribosomal protein L22 [K02890]
* rplW (STAUR_3739): 50S ribosomal protein L23 [K02892]
* rplX (STAUR_3748): 50S ribosomal protein L24 [K02895]
* rplY (STAUR_5846): 50S ribosomal protein L25 [K02897]
* rpmA (STAUR_2272): 50S ribosomal protein L27 [K02899]
* rpmB (STAUR_1387): 50S ribosomal protein L28 [K02902]
* STAUR_3442: 50S ribosomal protein L28 [K02902]
* rpmC (STAUR_3745): 50S ribosomal protein L29 [K02904]
* rpmD (STAUR_3755): 50S ribosomal protein L30 [K02907]
* rpmE (STAUR_5911): 50S ribosomal protein L31 [K02909]
* rpmF (STAUR_5623): 50S ribosomal protein L32 [K02911]
* rpmG (STAUR_0854): 50S ribosomal protein L33 [K02913]
* STAUR_5021: 50S ribosomal protein L33 [K02913]
* rpmH (STAUR_8407): 50S ribosomal protein L34 [K02914]
* rpmI (STAUR_4130): 50S ribosomal protein L35 [K02916]
* rpmJ (STAUR_3761): 50S ribosomal protein L36 [K02919]
